# Lipid metabolism > fatty acid biosynthesis > mitochondrial fatty acid synthase (mtFAS) system > ketoacyl-ACP synthase (mtKAS)

Organism: Cardamine hirsuta
Source: MapMan bin assignment (PLAZA 5.0)

Genes assigned to this bin (1):
- CARHR102430

Identifier: 5.1.5.5
Parent bin: Lipid metabolism > fatty acid biosynthesis > mitochondrial fatty acid synthase (mtFAS) system
